Chromatin organisation > post-translational histone modification > histone acetylation > HD1-type histone deacetylase family > class-I histone deacetylase activities > SNL-HDA19 histone deacetylase complex > key scaffold component SNL
Physcomitrium patens, MapMan bin assignment (MapMan store resource 542)

Identifier: 12.3.2.3.1.2.2
Parent bin: Chromatin organisation > post-translational histone modification > histone acetylation > HD1-type histone deacetylase family > class-I histone deacetylase activities > SNL-HDA19 histone deacetylase complex

Genes assigned to this bin (6):
- pp3c24_13770v3.1
- pp3c24_16180v3.1
- pp3c24_19330v3.1
- pp3c8_14940v3.1
- pp3c8_17710v3.1
- pp3c8_19010v3.1
